Bacillus paramycoides JYZ-SD5
=============================

Carbohydrate-active enzymes of this genome, by CAZy family (locus or protein name [GenBank protein]).
Taxonomy ID: 2026194
Lineage: cellular organisms; Bacteria; Bacillati; Bacillota; Bacilli; Caryophanales; Bacillaceae; Bacillus; Bacillus cereus group
Glycoside Hydrolases (GH) in 33 proteins; GlycosylTransferases (GT) in 52 proteins; Carbohydrate Esterases (CE) in 13 proteins; Auxiliary Activitys (AA) in 4 proteins; Carbohydrate-Binding Modules (CBM) in 20 proteins

GH1
  AAG068_18435 [XAH85713.1]
GH4
  AAG068_25960 (CelF) [XAH87096.1]
GH5
  AAG068_16145 [XAH85286.1]
GH8
  AAG068_13115 [XAH89687.1]
GH13
  AAG068_03250 (TreC) [XAH87923.1]
  AAG068_17130 (AmyS) [XAH85466.1]
  AAG068_02190 [XAH87735.1]
  AAG068_05910 [XAH88392.1]
  AAG068_20140 (MalL) [XAH86030.1]
GH18
  AAG068_18240 [XAH85677.1]
GH18+CBM2
  AAG068_02265 [XAH87750.1]
GH18+CE4+GT2
  AAG068_16865 [XAH85418.1]
GH19
  AAG068_27825 [XAH89996.1]
GH23
  AAG068_28740 [XAH90100.1]
  AAG068_08380 [XAH88858.1]
  AAG068_27695 [XAH90051.1]
GH25
  AAG068_13810 [XAH84877.1]
GH32
  AAG068_03985 [XAH88038.1]
GH73
  AAG068_27985 [XAH90196.1]
  AAG068_08875 [XAH88953.1]
GH113
  AAG068_16230 [XAH85301.1]
GH126
  AAG068_26030 [XAH87110.1]
GH170
  AAG068_04310 [XAH88098.1]
  AAG068_04135 [XAH88066.1]
  AAG068_04165 [XAH88072.1]
GHnc
  AAG068_04770 [XAH88184.1]
  AAG068_27195 [XAH87332.1]
  AAG068_09620 [XAH89092.1]
GT1
  AAG068_15160 [XAH85121.1]
  AAG068_27545 [XAH90025.1]
  AAG068_12970 [XAH89661.1]
  AAG068_13685 [XAH84856.1]
  AAG068_10100 [XAH89178.1]
GT2
  AAG068_10940 [XAH89328.1]
  AAG068_26280 [XAH87160.1]
  AAG068_11835 [XAH89472.1]
  AAG068_14520 [XAH85007.1]
  AAG068_26105 [XAH87125.1]
  AAG068_27075 [XAH87311.1]
  AAG068_27085 [XAH87313.1]
  AAG068_06150 [XAH88439.1]
  AAG068_06170 [XAH88443.1]
  AAG068_08015 [XAH88788.1]
GT2+GT2
  AAG068_14790 [XAH85059.1]
  AAG068_09490 [XAH89067.1]
  AAG068_02580 [XAH89799.1]
  AAG068_02565 [XAH89798.1]
  AAG068_12300 [XAH89550.1]
  AAG068_14785 [XAH89882.1]
  AAG068_14770 [XAH85056.1]
GT4
  AAG068_27045 [XAH87305.1]
  AAG068_07735 (BshA) [XAH88737.1]
  AAG068_08020 [XAH88789.1]
  AAG068_27215 (PelF) [XAH87336.1]
  AAG068_23830 [XAH86726.1]
GT4+GT2
  AAG068_01690 [XAH87646.1]
GT5
  AAG068_24390 (GlgA) [XAH89944.1]
GT26
  AAG068_27040 [XAH87304.1]
  AAG068_14045 [XAH84920.1]
GT28
  AAG068_19610 (MurG) [XAH85930.1]
  AAG068_02595 [XAH87811.1]
  AAG068_18370 [XAH85701.1]
  AAG068_21355 (MurG) [XAH86255.1]
GT32
  AAG068_26270 [XAH87158.1]
GT35
  AAG068_24385 (GlgP) [XAH86830.1]
GT51
  AAG068_07805 [XAH88751.1]
  AAG068_05530 [XAH88318.1]
  AAG068_07335 [XAH88666.1]
  AAG068_11470 [XAH89413.1]
  AAG068_26820 [XAH87261.1]
  AAG068_02840 [XAH87842.1]
GT102
  AAG068_10945 [XAH89329.1]
GT119
  AAG068_06145 [XAH88438.1]
  AAG068_05355 [XAH88289.1]
  AAG068_19800 (FtsW) [XAH85963.1]
  AAG068_20870 [XAH86165.1]
  AAG068_19615 (SpovE) [XAH85931.1]
GT121
  AAG068_08010 [XAH88787.1]
CE4
  AAG068_14410 [XAH84989.1]
  AAG068_08975 [XAH88972.1]
  AAG068_09635 [XAH89094.1]
  AAG068_17755 (PdaB) [XAH85585.1]
  AAG068_27535 [XAH90023.1]
  AAG068_25935 [XAH87091.1]
  AAG068_02470 (PdaA) [XAH87789.1]
  AAG068_09580 [XAH89085.1]
  AAG068_00870 (PdaB) [XAH87524.1]
  AAG068_19080 [XAH85826.1]
CE9
  AAG068_20350 (NagA) [XAH89917.1]
CE14
  AAG068_07730 (Bshb1) [XAH88736.1]
AA10
  AAG068_13840 [XAH84882.1]
AA10+CBM5
  AAG068_13680 [XAH84855.1]
  AAG068_28560 [XAH90067.1]
  AAG068_16090 [XAH85277.1]
CBM32
  AAG068_29220 [XAH90182.1]
CBM34+GH13
  AAG068_20135 [XAH86029.1]
CBM41+CBM48+GH13
  AAG068_13375 (PulA) [XAH89728.1]
CBM42
  AAG068_18940 [XAH85801.1]
CBM48+GH13
  AAG068_24405 (GlgB) [XAH86833.1]
CBM50
  AAG068_07490 [XAH88694.1]
  AAG068_07455 [XAH88688.1]
  AAG068_22220 (ExsA) [XAH86418.1]
  AAG068_22385 (SpoviD) [XAH86451.1]
CBM50+CBM50
  AAG068_28625 [XAH90079.1]
  AAG068_18450 [XAH85716.1]
CBM50+CBM50+GH18
  AAG068_17710 [XAH85576.1]
CBM68+CBM48+GH13
  AAG068_23545 (PulA) [XAH86672.1]
CBM92
  AAG068_12495 [XAH89580.1]